Organism: Oryza meridionalis
Source: PlantRegMap
Method: promoter scan with the factor's binding motif, no further support

Genes with the motif in their promoter (299):
OMERI08G09730, OMERI02G08190, OMERI01G05660, OMERI04G18480, OMERI01G07700, OMERI02G20550, OMERI11G13420, OMERI01G23670, OMERI05G16020, OMERI09G02110, OMERI03G04970, OMERI07G19170, OMERI03G37570, OMERI04G26090, OMERI05G19910, OMERI02G24360, OMERI01G15090, OMERI01G34520, OMERI06G18040, OMERI01G25170, OMERI05G05490, OMERI02G33740, OMERI05G08750, OMERI05G18690, OMERI07G02810,
OMERI07G09890, OMERI02G23340, OMERI05G21160, OMERI02G10090, OMERI06G20240, OMERI11G12960, OMERI12G04730, OMERI01G03770, OMERI02G11360, OMERI01G17180, OMERI12G02120, OMERI01G16940, NCRNA_47, OMERI05G09090, TRNA_261, OMERI12G07130, OMERI08G05670, OMERI01G12330, OMERI06G19480, OMERI02G26550, OMERI01G29730, OMERI12G03560, OMERI06G08370, OMERI01G09510, OMERI02G08250,
OMERI02G22540, OMERI12G06060, OMERI02G13850, OMERI05G02640, OMERI03G05180, OMERI06G06700, OMERI05G15440, OMERI05G05710, TRNA_547, OMERI10G07520, OMERI10G06760, OMERI07G10030, OMERI03G31950, OMERI05G13630, PFK, OMERI11G16640, OMERI04G13950, OMERI06G09760, OMERI01G18300, OMERI01G29180, OMERI03G13920, OMERI08G05930, OMERI02G19000, OMERI05G22200, OMERI08G09290,
OMERI03G02360, NCRNA_11, OMERI01G12040, OMERI05G23680, OMERI01G40240, OMERI09G12920, OMERI03G00650, OMERI08G02790, OMERI07G15100, OMERI04G21380, OMERI06G10470, OMERI05G03000, OMERI11G03310, OMERI01G03520, OMERI07G07520, OMERI12G13880, OMERI01G11810, OMERI07G02120, OMERI03G22450, OMERI03G05030, OMERI02G27170, OMERI01G30670, OMERI04G07850, OMERI04G16330, OMERI06G10230,
OMERI10G04200, OMERI08G15850, NCRNA_6711, OMERI09G00580, OMERI06G22070, OMERI02G20100, OMERI07G23930, OMERI01G02150, OMERI10G02960, OMERI07G19380, OMERI07G17750, OMERI12G06980, NCRNA_766, OMERI09G10140, OMERI12G08710, NCRNA_673, OMERI07G06530, OMERI09G11540, OMERI07G00940, OMERI01G37010, NCRNA_139, OMERI03G36070, OMERI02G27650, OMERI12G10490, OMERI10G04910,
OMERI12G06910, OMERI10G11900, OMERI09G07670, OMERI03G16460, OMERI02G13960, OMERI02G06160, OMERI07G13500, OMERI04G21120, OMERI06G14840, OMERI04G23780, OMERI03G23400, OMERI08G06280, OMERI04G25740, OMERI02G16100, OMERI08G15650, TRNA_399, OMERI05G20720, TRNA_99, OMERI04G06850, OMERI01G30140, OMERI06G10530, OMERI02G08440, OMERI07G01460, TRNA_549, OMERI04G22950,
OMERI08G00830, OMERI11G13830, OMERI05G09280, OMERI07G18660, OMERI02G10670, OMERI04G22140, OMERI06G26350, OMERI02G03250, OMERI11G06200, OMERI01G19170, OMERI07G23140, OMERI11G14520, OMERI08G02860, OMERI11G18270, OMERI12G15000, OMERI01G12650, OMERI03G05970, OMERI08G08100, OMERI07G03240, OMERI02G20110, OMERI03G03040, OMERI04G08110, OMERI06G02860, OMERI12G01290, OMERI08G07920,
OMERI03G07970, OMERI03G18710, OMERI01G25140, OMERI05G17510, OMERI03G04810, OMERI06G14040, OMERI07G15510, OMERI04G08610, OMERI01G03030, OMERI06G19730, OMERI12G03640, OMERI11G00770, OMERI04G00070, OMERI07G01470, OMERI10G02680, OMERI02G13930, OMERI12G03350, OMERI07G01290, NCRNA_298, OMERI07G00530, OMERI03G15310, OMERI06G14500, OMERI07G04550, OMERI05G10780, OMERI01G00530,
OMERI12G15120, OMERI06G24460, NCRNA_111, TRNA_427, OMERI05G20110, OMERI05G18370, TRNA_130, OMERI01G23090, OMERI08G17950, OMERI01G42060, OMERI08G17220, OMERI01G39170, OMERI10G06400, OMERI01G31910, OMERI02G15480, OMERI01G20440, OMERI10G14390, OMERI04G15390, OMERI01G04820, OMERI11G13840, OMERI08G10020, OMERI05G18730, OMERI10G12490, OMERI03G24600, OMERI03G13650,
OMERI01G02040, OMERI12G04100, OMERI03G36080, OMERI07G23160, TRNA_8, OMERI11G11400, OMERI03G08820, OMERI05G13130, TRNA_540, OMERI02G07100, OMERI06G19600, OMERI09G02440, OMERI03G14820, OMERI10G04980, OMERI07G19360, OMERI10G06390, OMERI02G24130, OMERI11G03400, OMERI02G34650, OMERI03G31280, OMERI07G20850, OMERI07G10880, OMERI02G04320, OMERI01G27360, OMERI07G13240,
OMERI12G14010, OMERI02G06830, OMERI11G17040, OMERI02G02980, OMERI10G03280, OMERI03G37720, OMERI02G34700, OMERI08G11980, OMERI03G12550, OMERI11G12890, OMERI02G33700, OMERI03G36430, OMERI12G10720, OMERI06G05130, OMERI08G16620, OMERI03G14490, OMERI04G07840, OMERI02G17900, OMERI02G02510, OMERI08G11960, OMERI07G17470, OMERI08G02600, OMERI05G11050, OMERI11G03410, OMERI02G08860,
NCRNA_2057, OMERI07G01800, OMERI03G07810, OMERI03G31920, OMERI06G14680, OMERI05G22430, OMERI04G21250, OMERI10G10730, NCRNA_12, OMERI09G15110, NCRNA_795, NCRNA_826, OMERI02G09910, OMERI01G16630, OMERI12G14610, NCRNA_6715, OMERI01G36510, OMERI03G32090, OMERI01G32220, OMERI01G29160, OMERI06G11380, OMERI12G08970, OMERI03G12590, OMERI01G09980

Regulon: OMERI06G15340 targets
